Purine metabolism in unclassified Clostridiales 5 (metagenomic species pangenome msp_0931)
Subsystem of Gut microbiome atlas model msp_0931, a genome-scale metabolic model of unclassified Clostridiales 5 (metagenomic species pangenome msp_0931). It holds 51 reactions.
The model file names no subsystems; reactions are grouped by the subsystem or pathway that their identifiers have in BiGG, VMH, KEGG or MetaCyc, so a group may be only a fragment of its pathway.

1. ATP phosphohydrolase (protein-secreting) (rxn00062), EC 3.6.1.3, 3.6.1.5, 3.6.1.8, 3.6.1.15, 3.6.3.1, 3.6.3.2, 3.6.3.3, 3.6.3.4, 3.6.3.5, 3.6.3.6, 3.6.3.7, 3.6.3.8, 3.6.3.9, 3.6.3.10, 3.6.3.11, 3.6.3.12, 3.6.3.14, 3.6.3.15, 3.6.3.16, 3.6.3.17, 3.6.3.18, 3.6.3.19, 3.6.3.20, 3.6.3.21, 3.6.3.22, 3.6.3.23, 3.6.3.24, 3.6.3.25, 3.6.3.26, 3.6.3.27, 3.6.3.28, 3.6.3.29, 3.6.3.30, 3.6.3.31, 3.6.3.32, 3.6.3.33, 3.6.3.34, 3.6.3.35, 3.6.3.36, 3.6.3.37, 3.6.3.38, 3.6.3.39, 3.6.3.40, 3.6.3.41, 3.6.3.42, 3.6.3.43, 3.6.3.44, 3.6.3.46, 3.6.3.47, 3.6.3.48, 3.6.3.49, 3.6.3.50, 3.6.3.51, 3.6.3.52, 3.6.3.53, 3.6.4.1, 3.6.4.2, 3.6.4.3, 3.6.4.4, 3.6.4.5, 3.6.4.6, 3.6.4.7, 3.6.4.8, 3.6.4.9, 3.6.4.10, 3.6.4.11, 3.6.1.-
   H2O + ATP => ADP + Phosphate + H+  (cytosol)

2. ATP:AMP phosphotransferase (rxn00097), EC 2.7.4.3
   ATP + AMP <=> 2 ADP  (cytosol)

3. AMP phosphoribohydrolase (rxn00131), EC 3.2.2.4
   H2O + AMP <=> ribose-5-phosphate + Adenine  (cytosol)

4. AMP:pyrophosphate phosphoribosyltransferase (rxn00139), EC 2.4.2.7, 2.4.2.8
   PRPP + Adenine => PPi + AMP  (cytosol)

5. Adenosine:orthophosphate ribosyltransferase (rxn01138), EC 2.4.2.1
   Phosphate + H+ + Adenosine <=> Adenine + Ribose 1-phosphate  (cytosol)

6. Deoxyadenosine:orthophosphate ribosyltransferase (rxn01859), EC 2.4.2.1, 2.4.2.4
   Phosphate + H+ + Deoxyadenosine <=> Adenine + deoxyribose-1-phosphate  (cytosol)

7. Deoxyguanosine:orthophosphate ribosyltransferase (rxn01446), EC 2.4.2.1, 2.4.2.4
   Phosphate + H+ + Deoxyguanosine <=> Guanine + deoxyribose-1-phosphate  (cytosol)

8. GMP:pyrophosphate phosphoribosyltransferase (rxn00915), EC 2.4.2.7, 2.4.2.8, 2.4.2.22
   PRPP + Guanine => PPi + GMP  (cytosol)

9. ATP:(d)GMP phosphotransferase (rxn00239), EC 2.7.4.8
   ATP + GMP <=> ADP + GDP  (cytosol)

10. Xanthosine-5'-phosphate:ammonia ligase (AMP-forming) (rxn00916), EC 6.3.4.1, 6.3.5.2
   ATP + NH3 + XMP <=> PPi + AMP + H+ + GMP  (cytosol)

11. guanosine:orthophosphate ribosyltransferase (rxn01548), EC 2.4.2.1, 2.4.2.15
   Phosphate + H+ + Guanosine <=> Guanine + Ribose 1-phosphate  (cytosol)

12. inosine:orthophosphate ribosyltransferase (rxn01358), EC 2.4.2.1, 2.4.2.15
   Phosphate + H+ + Inosine <=> HYXN + Ribose 1-phosphate  (cytosol)

13. IMP:pyrophosphate phosphoribosyltransferase (rxn00836), EC 2.4.2.8
   PRPP + HYXN => PPi + IMP  (cytosol)

14. IMP 1,2-hydrolase (decyclizing) (rxn00832), EC 3.5.4.10
   H2O + IMP <=> FAICAR  (cytosol)

15. IMP:NAD+ oxidoreductase (rxn00834), EC 1.1.1.205
   H2O + NAD + IMP <=> NADH + H+ + XMP  (cytosol)

16. Xanthosine-5'-phosphate:L-glutamine amido-ligase (AMP-forming) (rxn00917), EC 6.3.5.2
   H2O + ATP + L-Glutamine + XMP => PPi + AMP + L-Glutamate + H+ + GMP  (cytosol)

17. IMP:L-aspartate ligase (GDP-forming) (rxn00838), EC 6.3.4.4
   GTP + L-Aspartate + IMP <=> Phosphate + GDP + 2 H+ + Adenylosuccinate  (cytosol)

18. N6-(1,2-Dicarboxyethyl)AMP AMP-lyase (rxn00800), EC 4.3.2.2
   Adenylosuccinate <=> AMP + Fumarate  (cytosol)

19. 1-(5'-Phosphoribosyl)-5-amino-4-(N-succinocarboxamide)-imidazole (rxn03136), EC 4.3.2.2
   SAICAR <=> Fumarate + AICAR  (cytosol)

20. 10-Formyltetrahydrofolate:5'-phosphoribosyl-5-amino-4- (rxn03137), EC 2.1.2.3
   10-Formyltetrahydrofolate + AICAR => Tetrahydrofolate + FAICAR  (cytosol)

21. Deoxyinosine:orthophosphate ribosyltransferase (rxn01985), EC 2.4.2.1, 2.4.2.4
   Phosphate + H+ + Deoxyinosine <=> HYXN + deoxyribose-1-phosphate  (cytosol)

22. Xanthosine:orthophosphate ribosyltransferase (rxn01649), EC 2.4.2.1
   Phosphate + H+ + Xanthosine <=> XAN + Ribose 1-phosphate  (cytosol)

23. XMP:pyrophosphate phosphoribosyltransferase (rxn01544), EC 2.4.2.22, 2.4.2.8
   PRPP + XAN => PPi + XMP  (cytosol)

24. Guanosine 5'-triphosphate pyrophosphohydrolase (rxn00301), EC 3.6.1.8, 3.6.1.19
   H2O + GTP => PPi + GMP  (cytosol)

25. ATP:GTP 3'-pyrophosphotransferase (rxn00303), EC 2.7.6.5
   ATP + GTP => AMP + Guanosine 5'-triphosphate,3'-diphosphate  (cytosol)

26. Guanosine 3'-diphosphate 5'-triphosphate 5'-phosphohydrolase (rxn02449), EC 3.6.1.11, 3.6.1.40
   H2O + Guanosine 5'-triphosphate,3'-diphosphate => Phosphate + H+ + Guanosine 3',5'-bis(diphosphate)  (cytosol)

27. Guanosine-3',5'-bis(diphosphate) 3'-pyrophosphohydrolase (rxn00242), EC 3.1.7.2
   H2O + Guanosine 3',5'-bis(diphosphate) => PPi + GDP  (cytosol)

28. GTP:pyruvate O2-phosphotransferase (rxn00304), EC 2.7.1.40
   GDP + Phosphoenolpyruvate => Pyruvate + GTP  (cytosol)

29. Inosine 5'-triphosphate pyrophosphohydrolase (rxn00514), EC 3.6.1.8, 3.6.1.19
   H2O + ITP => PPi + IMP  (cytosol)

30. ADPribose ribophosphohydrolase (rxn00775), EC 3.6.1.13
   H2O + ADPribose => AMP + ribose-5-phosphate  (cytosol)

31. 5-Phosphoribosylamine:pyrophosphate phosphoribosyltransferase (rxn00790), EC 2.4.2.14
   H2O + L-Glutamine + PRPP => PPi + L-Glutamate + 5-Phosphoribosylamine  (cytosol)

32. 5-Phospho-D-ribosylamine:glycine ligase (ADP-forming) (rxn02895), EC 6.3.4.13
   ATP + Glycine + 5-Phosphoribosylamine => ADP + Phosphate + H+ + GAR  (cytosol)

33. 10-Formyltetrahydrofolate:5'-phosphoribosylglycinamide (rxn03004), EC 2.1.2.2
   10-Formyltetrahydrofolate + GAR => H+ + Tetrahydrofolate + N-Formyl-GAR  (cytosol)

34. 5'-Phosphoribosylformylglycinamide:L-glutamine amido-ligase (rxn03084), EC 6.3.5.3
   H2O + ATP + L-Glutamine + N-Formyl-GAR => ADP + Phosphate + L-Glutamate + H+ + 5'-Phosphoribosylformylglycinamidine  (cytosol)

35. 2-(Formamido)-N1-(5-phosphoribosyl)acetamidine cyclo-ligase (rxn02937), EC 6.3.3.1
   ATP + 5'-Phosphoribosylformylglycinamidine <=> ADP + Phosphate + H+ + AIR  (cytosol)

36. 1-(5-Phospho-D-ribosyl)-5-amino-4-imidazolecarboxylate carboxy-lyase (rxn02938), EC 4.1.1.21
   H+ + 5'-Phosphoribosyl-4-carboxy-5-aminoimidazole <=> CO2 + AIR  (cytosol)

37. XTP pyrophosphohydrolase (rxn01962), EC 3.6.1.19
   H2O + XTP => PPi + XMP  (cytosol)

38. 2'-Deoxyinosine-5'-triphosphate pyrophosphohydrolase (rxn02518), EC 3.6.1.19
   H2O + dITP => PPi + dIMP  (cytosol)

39. 2',3'-Cyclic AMP 3'-nucleotidohydrolase (rxn02521), EC 3.1.4.16
   H2O + 2',3'-Cyclic AMP => 3'-AMP  (cytosol)

40. 3'-Adenosine monophosphate phosphohydrolase (rxn01139), EC 3.1.3.6
   H2O + 3'-AMP => Phosphate + H+ + Adenosine  (cytosol)

41. 1-(5'-Phosphoribosyl)-5-amino-4-imidazolecarboxamide:pyrophosphate (rxn03039), EC 2.4.2.7
   PRPP + 5-Amino-4-imidazolecarboxyamide => PPi + AICAR  (cytosol)

42. 1-(5-Phosphoribosyl)-5-amino-4-carboxyimidazole:L-aspartate ligase (rxn03147), EC 6.3.2.6
   ATP + L-Aspartate + 5'-Phosphoribosyl-4-carboxy-5-aminoimidazole => ADP + Phosphate + 2 H+ + SAICAR  (cytosol)

43. 2',3'-Cyclic GMP 3'-nucleotidohydrolase (rxn03483), EC 3.1.4.16
   H2O + 2',3'-Cyclic GMP => Gp  (cytosol)

44. Guanosine 3'-phosphate phosphohydrolase (rxn01549), EC 3.1.3.6
   H2O + Gp => Phosphate + H+ + Guanosine  (cytosol)

45. 5-carboxyamino-1-(5-phospho-D-ribosyl)imidazole carboxymutase (rxn05115), EC 5.4.99.18
   5'-Phosphoribosyl-4-carboxy-5-aminoimidazole => H+ + 5-phosphoribosyl-5-carboxyaminoimidazole  (cytosol)

46. Ribonucleotide reductase: GTP (rxn05234), EC 1.17.4.2
   GTP + trdrd => H2O + dGTP + trdox  (cytosol)

47. 2'-Deoxyguanosine 5'-triphosphate pyrophosphohydrolase (rxn01351), EC 3.6.1.19
   H2O + dGTP => PPi + dGMP  (cytosol)

48. 2'-Deoxyguanosine 5'-monophosphate phosphohydrolase (rxn01445), EC 3.1.3.5, 3.1.3.5
   H2O + dGMP => Phosphate + H+ + Deoxyguanosine  (cytosol)

49. dGTP triphosphohydrolase (rxn01352), EC 3.1.5.1
   H+ + Deoxyguanosine + Triphosphate => H2O + dGTP  (cytosol)

50. ATP:(d)GMP phosphotransferase (rxn01509), EC 2.7.4.12, 2.7.4.8
   ATP + dGMP <=> ADP + dGDP  (cytosol)

51. dATP:pyruvate O2-phosphotransferase (rxn01354), EC 2.7.1.40
   Phosphoenolpyruvate + dGDP => Pyruvate + dGTP  (cytosol)